Organism: Mucilaginibacter rubeus. Proteins placed by automatic annotation (unreviewed entries).

Member: thymidylate synthase (EC 2.1.1.45). Genes: thyA (DEO27_005235, A0A5C1HUG9)
  dUMP + (6R)-5,10-methylene-5,6,7,8-tetrahydrofolate = 7,8-dihydrofolate + dTMP [RHEA:12104]

Pathway: dTTP biosynthesis (pyrimidine metabolism) in Mucilaginibacter rubeus.
